A KEGG organism pathway
Organism: Paenibacillus durus (Prokaryotes > Bacteria > Bacilli > Paenibacillus)
Projected from a reference pathway through KEGG orthologs, so not all of it need apply to this organism.

[Reaction sequence 1]
1. L-Glutamyl-tRNA(Glu) => (S)-4-Amino-5-oxopentanoate. L-Glutamyl-tRNA(Glu) + NADPH + H+ <=> (S)-4-Amino-5-oxopentanoate + tRNA(Glu) + NADP+ (R04109, EC 1.2.1.70). Catalysed by glutamyl-tRNA reductase: PDUR_20950.
2. (S)-4-Amino-5-oxopentanoate => 5-Aminolevulinate. 5-Aminolevulinate <=> (S)-4-Amino-5-oxopentanoate (R02272, EC 5.4.3.8). Catalysed by glutamate-1-semialdehyde 2,1-aminomutase: PDUR_03340, PDUR_20910.
3. 5-Aminolevulinate => Porphobilinogen. 2 5-Aminolevulinate <=> Porphobilinogen + 2 H2O (R00036, EC 4.2.1.24). Catalysed by porphobilinogen synthase: PDUR_20915.
4. Porphobilinogen => Hydroxymethylbilane. 4 Porphobilinogen + H2O <=> Hydroxymethylbilane + 4 Ammonia (R00084, EC 2.5.1.61). Catalysed by hydroxymethylbilane synthase: PDUR_20935.
5. Hydroxymethylbilane => Uroporphyrinogen III. Hydroxymethylbilane <=> Uroporphyrinogen III + H2O (R03165, EC 4.2.1.75). Catalysed by uroporphyrinogen-III synthase: PDUR_25690; uroporphyrinogen III methyltransferase / synthase: PDUR_20930.
6. Uroporphyrinogen III => Coproporphyrinogen III. Uroporphyrinogen III <=> Coproporphyrinogen III + 4 CO2 (R03197, EC 4.1.1.37). Catalysed by uroporphyrinogen decarboxylase: PDUR_06390, PDUR_10950.
7. Coproporphyrinogen III => Coproporphyrin III. Coproporphyrinogen III + 3 Oxygen <=> Coproporphyrin III + 3 Hydrogen peroxide (R04178, EC 1.3.3.15). Catalysed by protoporphyrinogen/coproporphyrinogen III oxidase: PDUR_10960.
8. Coproporphyrin III => Fe-coproporphyrin III. Fe-coproporphyrin III + 2 H+ <=> Coproporphyrin III + Fe2+ (R11329, EC 4.99.1.9). Catalysed by protoporphyrin/coproporphyrin ferrochelatase: PDUR_10955.
9. Fe-coproporphyrin III => Heme. Fe-coproporphyrin III + 2 Hydrogen peroxide <=> Heme + 2 CO2 + 4 H2O (R11522, EC 1.3.98.5). Catalysed by hydrogen peroxide-dependent heme synthase: PDUR_21990.

[Reaction sequence 2]
1. Siroheme => 12,18-Didecarboxysiroheme. Siroheme <=> 12,18-Didecarboxysiroheme + 2 CO2 (R12000, EC 4.1.1.111). Catalysed by siroheme decarboxylase: PDUR_14785.
2. 12,18-Didecarboxysiroheme <=> Fe-coproporphyrin III (R12001). Catalysed by Fe-coproporphyrin III synthase: PDUR_14795.
3. Fe-coproporphyrin III => Heme. Fe-coproporphyrin III + 2 S-Adenosyl-L-methionine <=> Heme + 2 CO2 + 2 5'-Deoxyadenosine + 2 L-Methionine (R12002, EC 1.3.98.6). Catalysed by AdoMet-dependent heme synthase: PDUR_14790. Alternatively: Reaction R11522 (PDUR_21990), as in step 9 of reaction sequence 1.

[Reaction sequence 3]
1. Uroporphyrinogen III => Precorrin 2. 2 S-Adenosyl-L-methionine + Uroporphyrinogen III <=> 2 S-Adenosyl-L-homocysteine + Precorrin 2 (R03194, EC 2.1.1.107). Catalysed by uroporphyrin-III C-methyltransferase: PDUR_13455; uroporphyrinogen III methyltransferase / synthase: PDUR_20930.
2. Precorrin 2 => Sirohydrochlorin. Precorrin 2 + NAD+ <=> Sirohydrochlorin + NADH + H+ (R03947, EC 1.3.1.76). Catalysed by precorrin-2 dehydrogenase: PDUR_20940.
3. Sirohydrochlorin => Cobalt-sirohydrochlorin. Sirohydrochlorin + Cobalt ion <=> Cobalt-sirohydrochlorin + 2 H+ (R05807, EC 4.99.1.3). Catalysed by sirohydrochlorin cobaltochelatase: PDUR_03790, PDUR_10110.
4. Cobalt-sirohydrochlorin => Cobalt-factor III. Cobalt-sirohydrochlorin + S-Adenosyl-L-methionine <=> Cobalt-factor III + S-Adenosyl-L-homocysteine (R05808, EC 2.1.1.151). Catalysed by precorrin-2/cobalt-factor-2 C20-methyltransferase: PDUR_10135.
5. Cobalt-factor III => Cobalt-precorrin 4. S-Adenosyl-L-methionine + Cobalt-factor III + Reduced acceptor <=> S-Adenosyl-L-homocysteine + Cobalt-precorrin 4 + Acceptor (R11580, EC 2.1.1.272). Catalysed by cobalt-factor III methyltransferase: PDUR_10105.
6. Cobalt-precorrin 4 => Cobalt-precorrin 5A. Cobalt-precorrin 4 + S-Adenosyl-L-methionine <=> Cobalt-precorrin 5A + S-Adenosyl-L-homocysteine (R05810, EC 2.1.1.271). Catalysed by precorrin-4/cobalt-precorrin-4 C11-methyltransferase: PDUR_10140.
7. Cobalt-precorrin 5A => Cobalt-precorrin 5B. Cobalt-precorrin 5A + H2O <=> Cobalt-precorrin 5B + Acetaldehyde (R07772, EC 3.7.1.12). Catalysed by cobalt-precorrin 5A hydrolase: PDUR_10145.
8. Cobalt-precorrin 5B => Cobalt-precorrin 6. Cobalt-precorrin 5B + S-Adenosyl-L-methionine <=> Cobalt-precorrin 6 + S-Adenosyl-L-homocysteine (R07773, EC 2.1.1.195). Catalysed by cobalt-precorrin-5B (C1)-methyltransferase: PDUR_10125.
9. Cobalt-precorrin 6 => Cobalt-dihydro-precorrin 6. Cobalt-precorrin 6 + NADH + H+ <=> Cobalt-dihydro-precorrin 6 + NAD+ (R05812, EC 1.3.1.106). Catalysed by precorrin-6A/cobalt-precorrin-6A reductase: PDUR_10115.
10. Cobalt-dihydro-precorrin 6 => Cobalt-precorrin 7. Cobalt-dihydro-precorrin 6 + S-Adenosyl-L-methionine <=> Cobalt-precorrin 7 + S-Adenosyl-L-homocysteine + CO2 (R07774, EC 2.1.1.196). Catalysed by precorrin-6B C5,15-methyltransferase / cobalt-precorrin-6B C5,C15-methyltransferase: PDUR_10130.
11. Cobalt-precorrin 7 => Cobalt-precorrin 8. Cobalt-precorrin 7 + S-Adenosyl-L-methionine <=> Cobalt-precorrin 8 + S-Adenosyl-L-homocysteine (R07775, EC 2.1.1.289). Catalysed by precorrin-6B C5,15-methyltransferase / cobalt-precorrin-6B C5,C15-methyltransferase: PDUR_10130.
12. Cobalt-precorrin 8 <=> Cobyrinate (R05814, EC 5.4.99.60). Catalysed by precorrin-8X/cobalt-precorrin-8 methylmutase: PDUR_10120.
13. Cobyrinate => Cob(II)yrinate a,c diamide. Cobyrinate + 2 L-Glutamine + 2 ATP + 2 H2O <=> Cob(II)yrinate a,c diamide + 2 L-Glutamate + 2 ADP + 2 Orthophosphate (R05815, EC 6.3.5.11). Catalysed by cobyrinic acid a,c-diamide synthase: PDUR_10150.

[Reaction sequence 4 (genes listed for only part of it)]
1. L-Glutamate => L-Glutamyl-tRNA(Glu). tRNA(Glu) + L-Glutamate + ATP <=> L-Glutamyl-tRNA(Glu) + Diphosphate + AMP (R05578, EC 6.1.1.17). Catalysed by glutamyl-tRNA synthetase: PDUR_13670.
2. L-Glutamyl-tRNA(Glu) => (S)-4-Amino-5-oxopentanoate. Reaction R04109 (PDUR_20950), as in step 1 of reaction sequence 1.
3. (S)-4-Amino-5-oxopentanoate => 5-Aminolevulinate. Reaction R02272 (PDUR_03340, PDUR_20910), as in step 2 of reaction sequence 1.
4. 5-Aminolevulinate => Porphobilinogen. Reaction R00036 (PDUR_20915), as in step 3 of reaction sequence 1.
5. Porphobilinogen => Hydroxymethylbilane. Reaction R00084 (PDUR_20935), as in step 4 of reaction sequence 1.
6. Hydroxymethylbilane => Uroporphyrinogen III. Reaction R03165 (PDUR_25690, PDUR_20930), as in step 5 of reaction sequence 1.
7. Uroporphyrinogen III => Coproporphyrinogen III. Reaction R03197 (PDUR_06390, PDUR_10950), as in step 6 of reaction sequence 1.
8. Coproporphyrinogen III => Protoporphyrinogen IX. Reaction R03220 or R06895. No gene is listed for this step.
9. Protoporphyrinogen IX => Protoporphyrin. Protoporphyrinogen IX + 3 Oxygen <=> Protoporphyrin + 3 Hydrogen peroxide (R03222, EC 1.3.3.4). Catalysed by protoporphyrinogen/coproporphyrinogen III oxidase: PDUR_10960.
10. Protoporphyrin => Heme. Protoporphyrin + Fe2+ <=> Heme + 2 H+ (R00310, EC 4.98.1.1). Catalysed by protoporphyrin/coproporphyrin ferrochelatase: PDUR_10955.

[Reaction sequence 5 (genes listed for only part of it)]
1. Cob(II)yrinate a,c diamide => Adenosyl cobyrinate a,c diamide. 2 ATP + 2 Cob(II)yrinate a,c diamide + [Reduced NADPH---hemoprotein reductase] <=> 2 Triphosphate + 2 Adenosyl cobyrinate a,c diamide + [Oxidized NADPH---hemoprotein reductase] (R12184, EC 2.5.1.17). Catalysed by cob(I)alamin adenosyltransferase: PDUR_09315; cob(I)alamin adenosyltransferase: PDUR_10155.
2. Adenosyl cobyrinate a,c diamide => Adenosyl cobyrinate hexaamide. Adenosyl cobyrinate a,c diamide + 4 L-Glutamine + 4 ATP + 4 H2O <=> Adenosyl cobyrinate hexaamide + 4 L-Glutamate + 4 Orthophosphate + 4 ADP (R05225, EC 6.3.5.10). Catalysed by adenosylcobyric acid synthase: PDUR_10185.
3. Adenosyl cobyrinate hexaamide => Adenosyl cobinamide. ATP + Adenosyl cobyrinate hexaamide + (R)-1-Aminopropan-2-ol <=> ADP + Orthophosphate + Adenosyl cobinamide (R07302, EC 6.3.1.10). Catalysed by adenosylcobinamide-phosphate synthase: PDUR_10165.
4. Adenosyl cobinamide => Adenosyl cobinamide phosphate. Adenosyl cobinamide + ATP <=> Adenosyl cobinamide phosphate + ADP (R05221, EC 2.7.1.156). Catalysed by adenosylcobinamide kinase / adenosylcobinamide-phosphate guanylyltransferase: PDUR_10160. Alternatively: Adenosyl cobinamide + GTP <=> Adenosyl cobinamide phosphate + GDP (R06558, EC 2.7.1.156). Catalysed by adenosylcobinamide kinase / adenosylcobinamide-phosphate guanylyltransferase: PDUR_10160.
- Alternative to steps 3-4: Adenosyl cobyrinate hexaamide => Adenosyl cobinamide phosphate. Adenosyl cobyrinate hexaamide + D-1-Aminopropan-2-ol O-phosphate + ATP <=> Adenosyl cobinamide phosphate + ADP + Orthophosphate (R06529, EC 6.3.1.10). Catalysed by adenosylcobinamide-phosphate synthase: PDUR_10165.
5. Adenosyl cobinamide phosphate => Adenosine-GDP-cobinamide. Adenosyl cobinamide phosphate + GTP <=> Adenosine-GDP-cobinamide + Diphosphate (R05222, EC 2.7.7.62). Catalysed by adenosylcobinamide kinase / adenosylcobinamide-phosphate guanylyltransferase: PDUR_10160.
6. New starting compound: Dimethylbenzimidazole => N1-(5-Phospho-alpha-D-ribosyl)-5,6-dimethylbenzimidazole. Nicotinate D-ribonucleotide + Dimethylbenzimidazole <=> Nicotinate + N1-(5-Phospho-alpha-D-ribosyl)-5,6-dimethylbenzimidazole + H+ (R04148, EC 2.4.2.21). Catalysed by nicotinate-nucleotide--dimethylbenzimidazole phosphoribosyltransferase: PDUR_10100.
7. N1-(5-Phospho-alpha-D-ribosyl)-5,6-dimethylbenzimidazole => alpha-Ribazole. Reaction R04594. No gene is listed for this step.
8. Adenosine-GDP-cobinamide + alpha-Ribazole => Cobamide coenzyme. Cobamide coenzyme + GMP <=> Adenosine-GDP-cobinamide + alpha-Ribazole (R05223, EC 2.7.8.26). Catalysed by adenosylcobinamide-GDP ribazoletransferase: PDUR_10170.

[Reaction sequence 6 (genes listed for only part of it)]
1. Uroporphyrinogen III => Precorrin 2. Reaction R03194 (PDUR_13455, PDUR_20930), as in step 1 of reaction sequence 3.
2. Precorrin 2 => Precorrin 3A. S-Adenosyl-L-methionine + Precorrin 2 <=> S-Adenosyl-L-homocysteine + Precorrin 3A + H+ (R03948, EC 2.1.1.130). Catalysed by precorrin-2/cobalt-factor-2 C20-methyltransferase: PDUR_10135.
3. Precorrin 3A => Precorrin 3B. Reaction R05217. No gene is listed for this step.
4. Precorrin 3B => Precorrin 4. Reaction R05180. No gene is listed for this step.
5. Precorrin 4 => Precorrin 5. S-Adenosyl-L-methionine + Precorrin 4 <=> S-Adenosyl-L-homocysteine + Precorrin 5 (R05181, EC 2.1.1.133). Catalysed by precorrin-4/cobalt-precorrin-4 C11-methyltransferase: PDUR_10140.
6. Precorrin 5 => Precorrin 6X. Reaction R05219. No gene is listed for this step.
7. Precorrin 6X => Precorrin 6Y. Precorrin 6Y + NADP+ <=> Precorrin 6X + NADPH + H+ (R05150, EC 1.3.1.54). Catalysed by precorrin-6A/cobalt-precorrin-6A reductase: PDUR_10115.
8. Precorrin 6Y => Precorrin 8X. 2 S-Adenosyl-L-methionine + Precorrin 6Y <=> 2 S-Adenosyl-L-homocysteine + Precorrin 8X + CO2 (R05149, EC 2.1.1.132). Catalysed by precorrin-6B C5,15-methyltransferase / cobalt-precorrin-6B C5,C15-methyltransferase: PDUR_10130.
9. Precorrin 8X <=> Hydrogenobyrinate (R05177, EC 5.4.99.61). Catalysed by precorrin-8X/cobalt-precorrin-8 methylmutase: PDUR_10120.
10. Hydrogenobyrinate => Hydrogenobyrinate a,c diamide. Hydrogenobyrinate + 2 L-Glutamine + 2 ATP + 2 H2O <=> Hydrogenobyrinate a,c diamide + 2 Orthophosphate + 2 L-Glutamate + 2 ADP (R05224, EC 6.3.5.9). Catalysed by cobyrinic acid a,c-diamide synthase: PDUR_10150.
11. Hydrogenobyrinate a,c diamide => Cob(II)yrinate a,c diamide. Reaction R05227. No gene is listed for this step.

[Further reactions]
- Cob(I)yrinate a,c diamide => Adenosyl cobyrinate a,c diamide. Cob(I)yrinate a,c diamide + ATP <=> Adenosyl cobyrinate a,c diamide + Triphosphate (R05220, EC 2.5.1.17). Catalysed by cob(I)alamin adenosyltransferase: PDUR_09315; cob(I)alamin adenosyltransferase: PDUR_10155.
- Uroporphyrinogen I => Coproporphyrinogen I. Uroporphyrinogen I <=> Coproporphyrinogen I + 4 CO2 (R04972, EC 4.1.1.37). Catalysed by uroporphyrinogen decarboxylase: PDUR_06390, PDUR_10950.
- Heme => Heme O. Heme + H2O + trans,trans-Farnesyl diphosphate <=> Heme O + Diphosphate (R07411, EC 2.5.1.141). Catalysed by heme o synthase: PDUR_22380.
- Heme O => Heme A. Heme O + H2O + 2 Acceptor <=> Heme A + 2 Reduced acceptor (R07412, EC 1.17.99.9). Catalysed by heme a synthase: PDUR_22300.
- Heme => 5-Oxo-delta-bilirubin + Fe2+. Heme + 5 Reduced acceptor + 4 Oxygen <=> 5-Oxo-delta-bilirubin + Fe2+ + Formaldehyde + 5 Acceptor + 4 H2O (R10468, EC 1.14.99.48). Catalysed by heme oxygenase (staphylobilin-producing): PDUR_25720.
- Cob(I)alamin => Cobamide coenzyme. ATP + Cob(I)alamin <=> Triphosphate + Cobamide coenzyme (R01492, EC 2.5.1.17). Catalysed by cob(I)alamin adenosyltransferase: PDUR_09315; cob(I)alamin adenosyltransferase: PDUR_10155.
- Cobinamide => Adenosyl cobinamide. ATP + Cobinamide <=> Triphosphate + Adenosyl cobinamide (R07268, EC 2.5.1.17). Catalysed by cob(I)alamin adenosyltransferase: PDUR_09315; cob(I)alamin adenosyltransferase: PDUR_10155.

Name of this pathway: Porphyrin metabolism - Paenibacillus durus
KEGG pathway pdu00860
Class: Metabolism > Metabolism of cofactors and vitamins

[Modules complete in this genome]
- Heme biosynthesis, archaea, siroheme => heme (M00847)
- Heme biosynthesis, bacteria, glutamyl-tRNA => coproporphyrin III => heme (M00926)
